Organism: Phasianus colchicus. Proteins placed by automatic annotation (unreviewed entries).

Sub-pathway: L-arginine from L-ornithine and carbamoyl phosphate
Step 2 of 3: argininosuccinate synthase (EC 6.3.4.5). Genes: ASS1 (A0A669QPS3)
  L-citrulline + L-aspartate + ATP = 2-(N(omega)-L-arginino)succinate + AMP + diphosphate + H(+) [RHEA:10932]

Pathway: L-arginine biosynthesis (amino-acid biosynthesis) in Phasianus colchicus.
